# Phenylalanine metabolism - Massilia litorea
KEGG pathway mlir00360
Organism: Massilia litorea (Prokaryotes > Bacteria > Betaproteobacteria > Massilia)
Derived from the reference map by orthology, which does not show that the pathway is active here.
Class: Metabolism > Amino acid metabolism

[Phenylacetate degradation, phenylaxetate => acetyl-CoA/succinyl-CoA (module M00878, partly present)]
Step 1: Phenylacetic acid => Phenylacetyl-CoA. ATP + Phenylacetic acid + CoA <=> AMP + Diphosphate + Phenylacetyl-CoA (R02539, EC 6.2.1.30). Catalysed by phenylacetate-CoA ligase: paaF (LPB04_08685).
Step 2: Phenylacetyl-CoA => 2-(1,2-Epoxy-1,2-dihydrophenyl)acetyl-CoA. Phenylacetyl-CoA + Oxygen + NADPH + H+ <=> 2-(1,2-Epoxy-1,2-dihydrophenyl)acetyl-CoA + H2O + NADP+ (R09838, EC 1.14.13.149). Catalysed by ring-1,2-phenylacetyl-CoA epoxidase subunit PaaA: paaA (LPB04_08645); ring-1,2-phenylacetyl-CoA epoxidase subunit PaaB: paaB (LPB04_08650); ring-1,2-phenylacetyl-CoA epoxidase subunit PaaC: paaC (LPB04_08655); ring-1,2-phenylacetyl-CoA epoxidase subunit PaaD: paaJ (LPB04_08660); ring-1,2-phenylacetyl-CoA epoxidase subunit PaaE: paaK (LPB04_08665).
Step 3: 2-(1,2-Epoxy-1,2-dihydrophenyl)acetyl-CoA <=> 2-Oxepin-2(3H)-ylideneacetyl-CoA (R09837, EC 5.3.3.18). Catalysed by 2-(1,2-epoxy-1,2-dihydrophenyl)acetyl-CoA isomerase: LPB04_08670.
Step 4: 2-Oxepin-2(3H)-ylideneacetyl-CoA => 3-Oxo-5,6-dehydrosuberyl-CoA semialdehyde. 2-Oxepin-2(3H)-ylideneacetyl-CoA + H2O <=> 3-Oxo-5,6-dehydrosuberyl-CoA semialdehyde (R09836, EC 3.3.2.12). Catalysed by oxepin-CoA hydrolase / 3-oxo-5,6-dehydrosuberyl-CoA semialdehyde dehydrogenase: paaZ (LPB04_08700).
Step 5: 3-Oxo-5,6-dehydrosuberyl-CoA semialdehyde => 3-Oxo-5,6-dehydrosuberyl-CoA. 3-Oxo-5,6-dehydrosuberyl-CoA semialdehyde + NADP+ + H2O <=> 3-Oxo-5,6-dehydrosuberyl-CoA + NADPH + H+ (R09820, EC 1.2.1.91). Catalysed by oxepin-CoA hydrolase / 3-oxo-5,6-dehydrosuberyl-CoA semialdehyde dehydrogenase: paaZ.
Step 6: 3-Oxo-5,6-dehydrosuberyl-CoA => 5-Carboxy-2-pentenoyl-CoA. 3-Oxo-5,6-dehydrosuberyl-CoA + CoA <=> 5-Carboxy-2-pentenoyl-CoA + Acetyl-CoA (R09839, EC 2.3.1.223). Catalysed by 2-(1,2-epoxy-1,2-dihydrophenyl)acetyl-CoA isomerase: LPB04_08670.
Step 7: 5-Carboxy-2-pentenoyl-CoA => (3S)-3-Hydroxyadipyl-CoA. Reaction R06942. No gene is listed for this step.
Step 8: (3S)-3-Hydroxyadipyl-CoA => 3-Oxoadipyl-CoA. (3S)-3-Hydroxyadipyl-CoA + NAD+ <=> 3-Oxoadipyl-CoA + NADH + H+ (R06941, EC 1.1.1.157). Catalysed by 3-hydroxybutyryl-CoA dehydrogenase: paaC (LPB04_08675).
Step 9: 3-Oxoadipyl-CoA => Succinyl-CoA. Reaction R00829. No gene is listed for this step.

[Further reactions]
* trans-3-Hydroxycinnamate => trans-2,3-Dihydroxycinnamate. trans-3-Hydroxycinnamate + Oxygen + NADH + H+ <=> trans-2,3-Dihydroxycinnamate + H2O + NAD+ (R06787, EC 1.14.13.127). Catalysed by 3-(3-hydroxy-phenyl)propionate hydroxylase: LPB04_14280.
* 3-(3-Hydroxyphenyl)propanoic acid => 3-(2,3-Dihydroxyphenyl)propanoate. 3-(3-Hydroxyphenyl)propanoic acid + Oxygen + NADH + H+ <=> 3-(2,3-Dihydroxyphenyl)propanoate + H2O + NAD+ (R06786, EC 1.14.13.127). Catalysed by 3-(3-hydroxy-phenyl)propionate hydroxylase: LPB04_14280.
* Phenylacetyl-CoA => Phenylacetic acid. Phenylacetyl-CoA + H2O <=> Phenylacetic acid + CoA (R09840, EC 3.1.2.-). Catalysed by acyl-CoA thioesterase: paaI (LPB04_08680).
* Phenylpyruvate <=> L-Phenylalanine. L-Phenylalanine + 2-Oxoglutarate <=> Phenylpyruvate + L-Glutamate (R00694, EC 2.6.1.1, 2.6.1.57, 2.6.1.9). Catalysed by aspartate aminotransferase: LPB04_14970; histidinol-phosphate aminotransferase: LPB04_05290, LPB04_22505; aromatic-amino-acid transaminase: LPB04_12830.
* D-Phenylalanine => Phenylpyruvate. D-Phenylalanine + H2O + Quinone <=> Phenylpyruvate + Ammonia + Hydroquinone (R01374, EC 1.4.5.1). Catalysed by D-amino-acid dehydrogenase: LPB04_01005, LPB04_05555, LPB04_23570.
* Phenylpyruvate => 2-Hydroxyphenylacetate. Phenylpyruvate + Oxygen <=> 2-Hydroxyphenylacetate + CO2 (R01372, EC 1.13.11.27). Catalysed by 4-hydroxyphenylpyruvate dioxygenase: hppD (LPB04_16495), hppD (LPB04_17415), LPB04_18560.
* 2-Phenylacetamide => Phenylacetic acid. 2-Phenylacetamide + H2O <=> Phenylacetic acid + Ammonia (R02540, EC 3.5.1.4). Catalysed by amidase: LPB04_12880, LPB04_13905.
